Phospholipid metabolism in Pasteurella bettyae CCUG 2042

Class: Lipid metabolism. Proteins placed by automatic annotation (unreviewed entries).

Member: acyl phosphate:glycerol-3-phosphate acyltransferase (EC 2.3.1.275). Genes: plsY (HMPREF1052_1126, I3DJH8)
  an acyl phosphate + sn-glycerol 3-phosphate = a 1-acyl-sn-glycero-3-phosphate + phosphate [RHEA:34075]
Member: phosphate acyltransferase (EC 2.3.1.274). Genes: plsX (HMPREF1052_1459, I3DFF5)
  a fatty acyl-[ACP] + phosphate = an acyl phosphate + holo-[ACP] [RHEA:42292]
